# Protein modification > lipidation > glycophosphatidylinositol (GPI) anchor addition > GPI transamidase complex > component PIG-K

Organism: Lolium perenne
Source: MapMan bin assignment (PLAZA 5.0)

Genes assigned to this bin (2):
- V3.Lp_chr2_0G10846
- V3.Lp_chr6_0G6956

Identifier: 18.3.4.2.1
Parent bin: Protein modification > lipidation > glycophosphatidylinositol (GPI) anchor addition > GPI transamidase complex
